Glutathione biosynthesis in Aspergillus uvarum CBS 121591

Class: Sulfur metabolism. Proteins placed by automatic annotation (unreviewed entries).

Sub-pathway: glutathione from L-cysteine and L-glutamate
Step 1 of 2: glutamate--cysteine ligase (EC 6.3.2.2). Genes: BO82DRAFT_414419 (A0A319CF69), BO82DRAFT_432519 (A0A319D132)
  L-cysteine + L-glutamate + ATP = gamma-L-glutamyl-L-cysteine + ADP + phosphate + H(+) [RHEA:13285]
Step 2 of 2: glutathione synthase (EC 6.3.2.3). Genes: BO82DRAFT_356525 (A0A319C5F9), BO82DRAFT_351501 (A0A319DAV4)
  gamma-L-glutamyl-L-cysteine + glycine + ATP = glutathione + ADP + phosphate + H(+) [RHEA:13557]

Not placed at a step:
Other members. Genes: BO82DRAFT_357441 (A0A319C2I2)
